# Bacterial secretion system - Imperialibacter roseus
KEGG pathway iro03070
Organism: Imperialibacter roseus (Prokaryotes > Bacteria > Bacteroidota > Imperialibacter)
Derived from the reference map by orthology, which does not show that the pathway is active here.
Only part of this genome's gene assignments is listed here.
Class: Environmental Information Processing > Membrane transport

Genes:
- secA (RT717_27100): preprotein translocase subunit SecA [K03070; EC 7.4.2.8]
- secE (RT717_19175): preprotein translocase subunit SecE [K03073]
- secG (RT717_08925): preprotein translocase subunit SecG [K03075]
- secY (RT717_19010): preprotein translocase subunit SecY [K03076]
- ffh (RT717_04295): signal recognition particle subunit SRP54 [K03106; EC 3.6.5.4]
- ftsY (RT717_25885): fused signal recognition particle receptor [K03110]
- tatC (RT717_23660): sec-independent protein translocase protein TatC [K03118]
- yajC (RT717_26100): preprotein translocase subunit YajC [K03210]
- yidC (RT717_01905): YidC/Oxa1 family membrane protein insertase [K03217]
- secDF (RT717_22185): SecD/SecF fusion protein [K12257]
- RT717_11855: TolC family protein [K12340]
